Organism: Oceanomicrobium pacificus. Proteins placed by automatic annotation (unreviewed entries).

Sub-pathway: S-adenosyl-L-methionine from L-methionine
Step 1 of 1: methionine adenosyltransferase (EC 2.5.1.6). Genes: metK (GSH16_03195, A0A6B0TJ51)
  L-methionine + ATP + H2O = S-adenosyl-L-methionine + phosphate + diphosphate [RHEA:21080]

Pathway: S-adenosyl-L-methionine biosynthesis (amino-acid biosynthesis) in Oceanomicrobium pacificus.
